Phosphonate and phosphinate metabolism - Starkeya sp. ORNL1
KEGG pathway star00440
Organism: Starkeya sp. ORNL1 (Prokaryotes > Bacteria > Alphaproteobacteria > Starkeya)
The steps and any description are KEGG's general ones. This genome's genes are matched to them by orthology.
Class: Metabolism > Metabolism of other amino acids

[Reactions]
Phosphonoacetaldehyde => Acetaldehyde. Phosphonoacetaldehyde + H2O <=> Acetaldehyde + Orthophosphate (R00747, EC 3.11.1.1). Catalysed by phosphonoacetaldehyde hydrolase: G3545_17450.
Phosphonoacetate => Acetate. Phosphonoacetate + H2O <=> Acetate + Orthophosphate (R00318, EC 3.11.1.2). Catalysed by phosphonoacetate hydrolase: phnA (G3545_02510).
Methylphosphonate => alpha-D-Ribose 1-methylphosphonate 5-triphosphate. ATP + Methylphosphonate <=> alpha-D-Ribose 1-methylphosphonate 5-triphosphate + Adenine (R10185, EC 2.7.8.37). Catalysed by alpha-D-ribose 1-methylphosphonate 5-triphosphate synthase subunit PhnL: phnL (G3545_27860); alpha-D-ribose 1-methylphosphonate 5-triphosphate synthase subunit PhnI: G3545_27875; alpha-D-ribose 1-methylphosphonate 5-triphosphate synthase subunit PhnH: phnH (G3545_27880); alpha-D-ribose 1-methylphosphonate 5-triphosphate synthase subunit PhnG: phnG (G3545_27885).
alpha-D-Ribose 1-methylphosphonate 5-triphosphate => alpha-D-Ribose 1-methylphosphonate 5-phosphate. alpha-D-Ribose 1-methylphosphonate 5-triphosphate + H2O <=> alpha-D-Ribose 1-methylphosphonate 5-phosphate + Diphosphate (R10186, EC 3.6.1.63). Catalysed by alpha-D-ribose 1-methylphosphonate 5-triphosphate diphosphatase: G3545_17700, G3545_27855.
alpha-D-Ribose 1-methylphosphonate 5-phosphate => Methane + alpha-D-Ribose 1,2-cyclic phosphate 5-phosphate. alpha-D-Ribose 1-methylphosphonate 5-phosphate + S-Adenosyl-L-methionine + Reduced acceptor <=> alpha-D-Ribose 1,2-cyclic phosphate 5-phosphate + Methane + L-Methionine + 5'-Deoxyadenosine + Acceptor (R10204, EC 4.7.1.1). Catalysed by alpha-D-ribose 1-methylphosphonate 5-phosphate C-P lyase: G3545_27870.
alpha-D-Ribose 1,2-cyclic phosphate 5-phosphate => D-Ribose 1,5-bisphosphate. alpha-D-Ribose 1,2-cyclic phosphate 5-phosphate + H2O <=> D-Ribose 1,5-bisphosphate (R10205, EC 3.1.4.55). Catalysed by phosphoribosyl 1,2-cyclic phosphate phosphodiesterase: G3545_03450.
